One subsystem of EMBL GEMs Bacillus selenitireducens MLS10, a genome-scale metabolic model of Bacillus selenitireducens MLS10: 3 reactions and 2 genes.
The model file names no subsystems; reactions are grouped by the subsystem or pathway that their identifiers have in BiGG, VMH, KEGG or MetaCyc, so a group may be only a fragment of its pathway.

- ATP + 2 H+ + 2-Dehydro-D-gluconate → ADP + 6-Phospho-2-dehydro-D-gluconate in the cytosol. Dehydrogluconokinase (EC 2.7.1.13), encoded by WP_013171425.1.
- NADPH + 6-Phospho-2-dehydro-D-gluconate ⇌ 6-Phospho-D-gluconate + 2 H+ + NADP+ in the cytosol. Phosphogluconate 2 dehydrogenase (EC 1.1.1.43), encoded by WP_013172110.1.
- FAD [cytosol] + D-Gluconate [periplasm] ⇌ FADH2 [cytosol] + 2-Dehydro-D-gluconate [periplasm]. GADktpp (EC 1.1.99.3), no gene assigned.

Subsystem: Glycolysis